N(7)-methylguanine-tRNA biosynthesis in Treponema succinifaciens DSM 2489

Class: tRNA modification. Proteins placed by automatic annotation (unreviewed entries).

Member: tRNA (guanine(46)-N(7))-methyltransferase (EC 2.1.1.33). Genes: trmB (Tresu_1077, F2NVL4)
  guanosine(46) in tRNA + S-adenosyl-L-methionine = N(7)-methylguanosine(46) in tRNA + S-adenosyl-L-homocysteine [RHEA:42708]
